One subsystem of EMBL GEMs Thioclava marina 11 10 0 13, a genome-scale metabolic model of Thioclava marina 11 10 0 13: 5 reactions and 7 genes.
The model file names no subsystems; reactions are grouped by the subsystem or pathway that their identifiers have in BiGG, VMH, KEGG or MetaCyc, so a group may be only a fragment of its pathway.

reaction | equation | compartment | EC | gene rule | PMID
L-alanine dehydrogenase | L-Alanine + H2O + NAD+ → H+ + NADH + Ammonium + Pyruvate | cytosol | 1.4.1.1 | WP_078573612.1 | -
Carboxyspermidine dehydrogenase | L-Aspartate 4-semialdehyde + H+ + NADPH + Putrescine → H2O + NADP+ + Carboxyspermidine | cytosol | 1.5.1.43 | WP_078574130.1 | -
Carboxynorspermidine decarboxylase | H+ + Carboxyspermidine → CO2 + Spermidine | cytosol | 4.1.1.96 | WP_078526777.1 | -
Ornithine transacetylase | N2-Acetyl-L-ornithine + L-Glutamate ⇌ N-Acetyl-L-glutamate + Ornithine | cytosol | 2.3.1.35 | WP_078574167.1 or WP_078574523.1 | -
Phenylacetate-CoA ligase (indoleacetate) | ATP + CoA + Indole 3 acetate → AMP + Diphosphate + S-2-(indol-3-yl)acetyl-CoA | cytosol | - | WP_078574793.1 or WP_078575090.1 | -

Genes: WP_078573612.1, WP_078526777.1, WP_078574130.1, WP_078574167.1, WP_078574523.1, WP_078574793.1, WP_078575090.1

Subsystem: Amino Acid Metabolism